MapMan bin: Protein biosynthesis > translation initiation > Pre-Initiation Complex (PIC) module > eIF2 Met-tRNA binding factor activity > eIF2B GDP recycling complex > component eIF2B-gamma
Species: Arabidopsis thaliana
Database: MapMan bin assignment (MapMan store resource 532)
Identifier: 17.3.1.2.4.3
Parent bin: Protein biosynthesis > translation initiation > Pre-Initiation Complex (PIC) module > eIF2 Met-tRNA binding factor activity > eIF2B GDP recycling complex

Genes assigned to this bin (1):
- AT5G19485 (transferases/nucleotidyltransferase)
